Peptidoglycan biosynthesis in Streptomyces mimosae

Class: Cell wall biogenesis. Proteins placed by automatic annotation (unreviewed entries).

Member: D-alanine--D-alanine ligase (EC 6.3.2.4). Genes: ddl (FH607_024420, A0A5N5ZZ44), ddl (FH607_011085, A0A5N6AEU4)
  2 D-alanine + ATP = D-alanyl-D-alanine + ADP + phosphate + H(+) [RHEA:11224]
Member: UDP-N-acetylmuramate dehydrogenase (EC 1.3.1.98). Genes: murB (FH607_009765, A0A5N6AGN2)
  UDP-N-acetyl-alpha-D-muramate + NADP(+) = UDP-N-acetyl-3-O-(1-carboxyvinyl)-alpha-D-glucosamine + NADPH + H(+) [RHEA:12248]
Member: UDP-N-acetylmuramoyl-L-alanine--D-glutamate ligase (EC 6.3.2.9). Genes: murD (FH607_005370, A0A5N6ALA1)
  UDP-N-acetyl-alpha-D-muramoyl-L-alanine + D-glutamate + ATP = UDP-N-acetyl-alpha-D-muramoyl-L-alanyl-D-glutamate + ADP + phosphate + H(+) [RHEA:16429]
Member: UDP-N-acetylglucosamine 1-carboxyvinyltransferase (EC 2.5.1.7). Genes: murA (FH607_025550, A0A5N6A274)
  phosphoenolpyruvate + UDP-N-acetyl-alpha-D-glucosamine = UDP-N-acetyl-3-O-(1-carboxyvinyl)-alpha-D-glucosamine + phosphate [RHEA:18681]
Member: UDP-N-acetylmuramate--L-alanine ligase (EC 6.3.2.8). Genes: murC (FH607_007530, A0A5N6AGN8)
  UDP-N-acetyl-alpha-D-muramate + L-alanine + ATP = UDP-N-acetyl-alpha-D-muramoyl-L-alanine + ADP + phosphate + H(+) [RHEA:23372]
Member: UDP-N-acetylmuramoyl-L-alanyl-D-glutamate--2,6-diaminopimelate ligase (EC 6.3.2.13). Genes: murE (FH607_005355, A0A5N6AIK4)
  UDP-N-acetyl-alpha-D-muramoyl-L-alanyl-D-glutamate + meso-2,6-diaminopimelate + ATP = UDP-N-acetyl-alpha-D-muramoyl-L-alanyl-gamma-D-glutamyl-meso-2,6-diaminopimelate + ADP + phosphate + H(+) [RHEA:23676]
Member: UDP-N-acetylmuramoyl-tripeptide--D-alanyl-D-alanine ligase (EC 6.3.2.10). Genes: murF (FH607_005360, A0A5N6AM29)
  D-alanyl-D-alanine + UDP-N-acetyl-alpha-D-muramoyl-L-alanyl-gamma-D-glutamyl-meso-2,6-diaminopimelate + ATP = UDP-N-acetyl-alpha-D-muramoyl-L-alanyl-gamma-D-glutamyl-meso-2,6-diaminopimeloyl-D-alanyl-D-alanine + ADP + phosphate + H(+) [RHEA:28374]
Member: phospho-N-acetylmuramoyl-pentapeptide-transferase (EC 2.7.8.13). Genes: mraY (FH607_005365, A0A5N6ALU6)
  UDP-N-acetyl-alpha-D-muramoyl-L-alanyl-gamma-D-glutamyl-meso-2,6-diaminopimeloyl-D-alanyl-D-alanine + di-trans,octa-cis-undecaprenyl phosphate = di-trans,octa-cis-undecaprenyl diphospho-N-acetyl-alpha-D-muramoyl-L-alanyl-D-glutamyl-meso-2,6-diaminopimeloyl-D-alanyl-D-alanine + UMP [RHEA:28386]
Member: undecaprenyldiphospho-muramoylpentapeptide beta-N-acetylglucosaminyltransferase (EC 2.4.1.227). Genes: murG (FH607_007155, A0A5N6AI91), murG (FH607_005380, A0A5N6AIY7)
  di-trans,octa-cis-undecaprenyl diphospho-N-acetyl-alpha-D-muramoyl-L-alanyl-D-glutamyl-meso-2,6-diaminopimeloyl-D-alanyl-D-alanine + UDP-N-acetyl-alpha-D-glucosamine = di-trans,octa-cis-undecaprenyl diphospho-[N-acetyl-alpha-D-glucosaminyl-(1->4)]-N-acetyl-alpha-D-muramoyl-L-alanyl-D-glutamyl-meso-2,6-diaminopimeloyl-D-alanyl-D-alanine + UDP + H(+) [RHEA:31227]
Member: lipid II isoglutaminyl synthase (glutamine-hydrolyzing) (EC 6.3.5.13); glutaminase (EC 3.5.1.2). Genes: gatD (FH607_026810, A0A5N5ZXX6)
  beta-D-GlcNAc-(1->4)-Mur2Ac(oyl-L-Ala-gamma-D-Glu-L-Lys-D-Ala-D-Ala)-di-trans,octa-cis-undecaprenyl diphosphate + L-glutamine + ATP + H2O = beta-D-GlcNAc-(1->4)-Mur2Ac(oyl-L-Ala-D-isoglutaminyl-L-Lys-D-Ala-D-Ala)-di-trans,octa-cis-undecaprenyl diphosphate + L-glutamate + ADP + phosphate + H(+) [RHEA:57928]
  L-glutamine + H2O = L-glutamate + NH4(+) [RHEA:15889]
Member: lipid II isoglutaminyl synthase (glutamine-hydrolyzing) (EC 6.3.5.13). Genes: murT (FH607_026815, A0A5N5ZUP3)
  beta-D-GlcNAc-(1->4)-Mur2Ac(oyl-L-Ala-gamma-D-Glu-L-Lys-D-Ala-D-Ala)-di-trans,octa-cis-undecaprenyl diphosphate + L-glutamine + ATP + H2O = beta-D-GlcNAc-(1->4)-Mur2Ac(oyl-L-Ala-D-isoglutaminyl-L-Lys-D-Ala-D-Ala)-di-trans,octa-cis-undecaprenyl diphosphate + L-glutamate + ADP + phosphate + H(+) [RHEA:57928]
  beta-D-GlcNAc-(1->4)-Mur2Ac(oyl-L-Ala-gamma-D-O-P-Glu-L-Lys-D-Ala-D-Ala)-di-trans,octa-cis-undecaprenyl diphosphate + NH4(+) = beta-D-GlcNAc-(1->4)-Mur2Ac(oyl-L-Ala-D-isoglutaminyl-L-Lys-D-Ala-D-Ala)-di-trans,octa-cis-undecaprenyl diphosphate + phosphate + H(+) [RHEA:57932]
  beta-D-GlcNAc-(1->4)-Mur2Ac(oyl-L-Ala-gamma-D-Glu-L-Lys-D-Ala-D-Ala)-di-trans,octa-cis-undecaprenyl diphosphate + ATP = beta-D-GlcNAc-(1->4)-Mur2Ac(oyl-L-Ala-gamma-D-O-P-Glu-L-Lys-D-Ala-D-Ala)-di-trans,octa-cis-undecaprenyl diphosphate + ADP [RHEA:59488]
Other members. Genes: FH607_029395 (A0A5N5ZSV6), FH607_015320 (A0A5N6A900), FH607_014245 (A0A5N6ACL9), FH607_005075 (A0A5N6ALY7)
